Lysine biosynthesis in Actinobaculum 313

Genome GCF_003073475.1 (Actinomycetota); 9 of 12 orthologous groups present.

- MetL1, Aspartate kinase (COG0527; EC 2.7.2.4): DDD63_RS01440 (WP_108714871.1, 422 aa)
- Asd, Aspartate-semialdehyde dehydrogenase (COG0136; EC 1.2.1.11): DDD63_RS01445 (WP_108714872.1, 347 aa)
- DapA, 4-hydroxy-tetrahydrodipicolinate synthase (COG0329; EC 4.3.3.7): DDD63_RS00645 (WP_108714754.1, 295 aa), DDD63_RS07560 (WP_108715857.1, 301 aa), DDD63_RS10080 (WP_108716256.1, 301 aa), DDD63_RS11265 (WP_108716454.1, 314 aa)
- DapB, 4-hydroxy-tetrahydrodipicolinate reductase (COG0289; EC 1.17.1.8): DDD63_RS07570 (WP_108715858.1, 247 aa)
- DapD, Tetrahydrodipicolinate N-succinyltransferase (COG2171; EC 2.3.1.117): DDD63_RS03230 (WP_108715162.1, 325 aa)
- AbgB, N-acetyldiaminopimelate deacetylase (COG1473; EC 3.5.1.47): DDD63_RS05920 (WP_108715591.1, 392 aa)
- LysA, Diaminopimelate decarboxylase (COG0019; EC 4.1.1.20): DDD63_RS09290 (WP_108716130.1, 462 aa)
- ARO8, 2-aminoadipate aminotransferase (COG1167; EC 2.6.1.39): DDD63_RS11865 (WP_108716555.1, 439 aa)
- LysX, LysW-2-aminoadipate ligase (COG0189; EC 6.3.2.43): DDD63_RS08640 (WP_108716028.1, 307 aa)
Not found in this genome: DapF (COG0253), Lys2b (COG3320), Saccharopine reductase (COG1748)
